# Enterobacter kobei DSM 13645

Carbohydrate-active enzymes of this genome, by CAZy family (locus or protein name [GenBank protein]).
Taxonomy ID: 208224
Lineage: cellular organisms; Bacteria; Pseudomonadati; Pseudomonadota; Gammaproteobacteria; Enterobacterales; Enterobacteriaceae; Enterobacter; Enterobacter cloacae complex
Glycoside Hydrolases (GH) in 71 proteins; GlycosylTransferases (GT) in 43 proteins; Carbohydrate Esterases (CE) in 5 proteins; Auxiliary Activitys (AA) in 1 proteins; Carbohydrate-Binding Modules (CBM) in 13 proteins

GH1
  BFV64_06775 [AOP86073.1]
  BFV64_19985 (fragment) [AOP88490.1]
  BFV64_19025 [AOP88309.1]
  BFV64_16395 [AOP87846.1]
  BFV64_18315 [AOP88175.1]
GH2
  BFV64_05085 (LacZ) [AOP85770.1]
GH3
  BFV64_08625 [AOP89209.1]
  BFV64_15095 [AOP87603.1]
  BFV64_09385 [AOP86553.1]
GH4
  BFV64_16640 [AOP87892.1]
  BFV64_09175 [AOP86512.1]
  BFV64_00100 [AOP84855.1]
GH5
  BFV64_02445 [AOP85282.1]
GH8
  BFV64_22345 [AOP88920.1]
  BFV64_20225 [AOP88534.1]
  BFV64_22305 [AOP88914.1]
GH13
  BFV64_14155 [AOP87432.1]
  BFV64_11160 [AOP86876.1]
  BFV64_00700 [AOP84965.1]
  BFV64_02170 [AOP85232.1]
  BFV64_22490 [AOP88943.1]
  BFV64_11570 [AOP86953.1]
  BFV64_12255 [AOP87083.1]
GH18
  BFV64_09015 [AOP86480.1]
GH19
  BFV64_16890 [AOP87934.1]
GH19+CBM73
  BFV64_07125 [AOP86135.1]
GH20
  BFV64_02190 [AOP85235.1]
GH23
  BFV64_19365 [AOP88373.1]
  BFV64_02980 [AOP85382.1]
  BFV64_07120 [AOP86134.1]
  BFV64_13375 [AOP87289.1]
  BFV64_16775 [AOP87916.1]
GH23+CBM50+CBM50
  BFV64_04050 [AOP85580.1]
GH24
  BFV64_04395 [AOP85643.1]
  BFV64_12770 [AOP87176.1]
  BFV64_22240 (fragment) [AOP88902.1]
  BFV64_07540 [AOP86213.1]
  BFV64_10020 [AOP86667.1]
  BFV64_03550 [AOP85492.1]
GH31
  BFV64_00350 [AOP84898.1]
  BFV64_23260 [AOP89081.1]
  BFV64_06800 [AOP86078.1]
GH32
  BFV64_11650 [AOP86969.1]
GH36
  BFV64_23115 [AOP89055.1]
GH37
  BFV64_22225 [AOP88899.1]
  BFV64_13355 [AOP87285.1]
GH38
  BFV64_06305 [AOP85989.1]
  BFV64_02150 [AOP85229.1]
GH43
  BFV64_03480 [AOP85479.1]
GH43+CBM91
  BFV64_02265 [AOP85249.1]
GH65
  BFV64_12220 [AOP89241.1]
GH73
  BFV64_08455 [AOP86383.1]
  BFV64_00705 [AOP84966.1]
GH77
  BFV64_22005 [AOP88858.1]
GH102
  BFV64_18710 [AOP88252.1]
GH103
  BFV64_18235 [AOP88159.1]
GH105
  BFV64_13810 [AOP89259.1]
GH127
  BFV64_00680 [AOP84961.1]
GH130
  BFV64_22485 [AOP88942.1]
GH154
  BFV64_07945 [AOP86287.1]
GH186
  BFV64_08295 (MdoG) [AOP86353.1]
  BFV64_11225 (MdoD) [AOP86889.1]
GHnc
  BFV64_00130 [AOP84861.1]
  BFV64_04360 [AOP85637.1]
  BFV64_08575 [AOP86406.1]
GT2
  BFV64_14795 [AOP87549.1]
  BFV64_20250 [AOP88539.1]
  BFV64_14775 [AOP87545.1]
  BFV64_00470 [AOP84921.1]
  BFV64_00460 [AOP84919.1]
  BFV64_19465 [AOP88391.1]
  BFV64_14175 [AOP87436.1]
  BFV64_22145 [AOP88885.1]
  BFV64_08300 [AOP86354.1]
  BFV64_15380 [AOP87657.1]
  BFV64_00500 [AOP84926.1]
GT4
  BFV64_14660 [AOP87524.1]
  BFV64_14675 [AOP87526.1]
  BFV64_14750 [AOP87540.1]
  BFV64_14680 [AOP87527.1]
  BFV64_00480 [AOP84923.1]
  BFV64_14720 [AOP87534.1]
  BFV64_00540 [AOP84934.1]
  BFV64_00475 [AOP84922.1]
GT5
  BFV64_22055 [AOP88867.1]
GT9
  BFV64_00485 [AOP89149.1]
  BFV64_00515 [AOP84929.1]
  BFV64_00510 [AOP84928.1]
GT19
  BFV64_03900 [AOP85557.1]
GT20
  BFV64_13950 [AOP87395.1]
GT26
  BFV64_22675 [AOP88975.1]
GT28
  BFV64_03380 [AOP85460.1]
GT30
  BFV64_00465 [AOP84920.1]
GT35
  BFV64_22010 [AOP88859.1]
  BFV64_22050 [AOP88866.1]
GT51
  BFV64_16625 [AOP87889.1]
  BFV64_21905 [AOP88840.1]
  BFV64_20940 [AOP88662.1]
  BFV64_03715 [AOP85523.1]
GT56
  BFV64_22685 [AOP88977.1]
GT83
  BFV64_22130 [AOP88882.1]
GT119
  BFV64_03375 [AOP85459.1]
  BFV64_05965 [AOP85934.1]
GT120
  BFV64_22680 [AOP88976.1]
GT121
  BFV64_00495 [AOP84925.1]
GTnc
  BFV64_07560 [AOP86217.1]
  BFV64_14665 [AOP87525.1]
  BFV64_14785 [AOP87547.1]
CE4
  BFV64_08010 [AOP86299.1]
CE4+GH153
  BFV64_19460 (PgaB) [AOP88390.1]
CE8
  BFV64_06485 [AOP86016.1]
CE9
  BFV64_06115 [AOP85956.1]
CE11
  BFV64_03410 [AOP85466.1]
AA10+CBM73
  BFV64_02200 [AOP85237.1]
CBM34+GH13
  BFV64_04760 [AOP85711.1]
CBM48+GH13
  BFV64_11565 [AOP86952.1]
  BFV64_11575 [AOP86954.1]
  BFV64_22070 [AOP88870.1]
  BFV64_22065 [AOP88869.1]
CBM50
  BFV64_18470 (NlpD) [AOP88205.1]
  BFV64_18960 [AOP89290.1]
  BFV64_19615 [AOP88421.1]
  BFV64_13710 [AOP87352.1]